Pyrimidine metabolism in Cyanobacterium stanieri (strain ATCC 29140 / PCC 7202)
Subsystem of Path2Models BMID000000142071, a genome-scale metabolic model of Cyanobacterium stanieri (strain ATCC 29140 / PCC 7202). It holds 39 reactions and 37 genes.
The model assigns no subsystems; reactions are grouped by the KEGG pathway of their KEGG reaction, so a group may be only a fragment of its pathway. Arrows are two-way because the pipeline did not curate directions.

1. ATP:UMP phosphotransferase (MNXR56029_i), EC 2.7.4.14, 2.7.4.22, 2.7.4.25, 2.7.4.4
   UDP + ADP ⇌ ATP + UMP(2-)  (intracellular)
   Genes: Cyast_1501 or Cyast_1414

2. UMP:diphosphate phospho-alpha-D-ribosyltransferase (MNXR56037_i), EC 2.4.2.9
   uracil + 5-phosphoribosyl diphosphate ⇌ diphosphate(3-) + UMP(2-)  (intracellular)
   Genes: Cyast_0160 or Cyast_0744

3. Orotidine-5'-phosphate:diphosphate phospho-alpha-D-ribosyl-transferase (MNXR55810_i), EC 2.4.2.10
   orotate + 5-phosphoribosyl diphosphate ⇌ diphosphate(3-) + orotidine 5'-phosphate(3-)  (intracellular)
   Genes: Cyast_0166

4. orotidine-5'-phosphate carboxy-lyase (UMP-forming) (MNXR3967_i), EC 4.1.1.23
   H(+) + orotidine 5'-phosphate(3-) ⇌ CO(2) + UMP(2-)  (intracellular)
   Genes: Cyast_2015

5. Uridine 5'-monophosphate phosphohydrolase (MNXR3875_i), EC 3.1.3.1, 3.1.3.2, 3.1.3.25, 3.1.3.31, 3.1.3.5, 3.1.4.16
   H2O + UMP(2-) ⇌ uridine + phosphate  (intracellular)
   Genes: Cyast_0616 or Cyast_2756

6. Uridine triphosphate pyrophosphohydrolase (MNXR3903_i), EC 3.1.3.31, 3.1.4.1, 3.6.1.19, 3.6.1.23, 3.6.1.8, 3.6.1.9
   H(+) + diphosphate(3-) + UMP(2-) ⇌ UTP (3-) + H2O  (intracellular)
   Genes: Cyast_0251 or Cyast_2379

7. UTP:RNA uridylyltransferase (MNXR59158_i), EC 2.7.7.48, 2.7.7.52, 2.7.7.6
   diphosphate(3-) + A 3'-phosphopolynucleotide ⇌ UTP (3-) + A 3'-phosphopolynucleotide  (intracellular)
   Genes: Cyast_0625 or Cyast_0626 or Cyast_1107 or Cyast_2173 or Cyast_2572

8. polyribonucleotide:phosphate uridylyltransferase (MNXR59153_i), EC 2.7.7.8
   UDP + A 3'-phosphopolynucleotide ⇌ A 3'-phosphopolynucleotide + phosphate  (intracellular)
   Genes: Cyast_0289

9. CTP:RNA cytidylyltransferase (DNA-directed) (MNXR59157_i), EC 2.7.7.48, 2.7.7.6
   A 3'-phosphopolynucleotide + CTP(3-) ⇌ diphosphate(3-) + A 3'-phosphopolynucleotide  (intracellular)
   Genes: Cyast_0625 or Cyast_0626 or Cyast_1107 or Cyast_2173 or Cyast_2572

10. polyribonucleotide:phosphate cytidylyltransferase (MNXR59155_i), EC 2.7.7.8
   CDP + A 3'-phosphopolynucleotide ⇌ A 3'-phosphopolynucleotide + phosphate  (intracellular)
   Genes: Cyast_0289

11. Deoxycytidine triphosphate:DNA deoxynucleotidyltransferase (DNA-directed) (MNXR14584_i), EC 2.7.7.7
   diphosphate(3-) + DNA ⇌ dCTP(3-) + DNA  (intracellular)
   Genes: Cyast_0362 or Cyast_0512 or Cyast_1257 or Cyast_1818 or Cyast_2242 or Cyast_2311 or Cyast_2318

12. ATP:dCDP phosphotransferase (MNXR55764_i), EC 2.7.4.6
   H(+) + ATP + dCDP ⇌ dCTP(3-) + ADP  (intracellular)
   Genes: Cyast_0530

13. deoxythymidine triphosphate:DNA deoxynucleotidyltransferase (DNA-directed) (MNXR14585_i), EC 2.7.7.7
   diphosphate(3-) + DNA ⇌ dTTP(3-) + DNA  (intracellular)
   Genes: Cyast_0362 or Cyast_0512 or Cyast_1257 or Cyast_1818 or Cyast_2242 or Cyast_2311 or Cyast_2318

14. ATP:dTDP phosphotransferase (MNXR55761_i), EC 2.7.4.6
   H(+) + dTDP + ATP ⇌ dTTP(3-) + ADP  (intracellular)
   Genes: Cyast_0530

15. dUTP nucleotidohydrolase (MNXR1816_i), EC 3.6.1.19, 3.6.1.23
   H2O + dUTP(3-) ⇌ H(+) + diphosphate(3-) + dUMP  (intracellular)
   Genes: Cyast_0251 or Cyast_2379

16. 5,10-methylenetetrahydrofolate,NADPH:dUMP C-methyltransferase (MNXR16754_i), EC 2.1.1.148
   H(+) + (6R)-5,10-methylenetetrahydrofolate + dUMP + NADPH ⇌ dTMP + NADP(+) + (6S)-5,6,7,8-tetrahydrofolate  (intracellular)
   Genes: Cyast_0688

17. ATP:dTMP phosphotransferase (MNXR55303_i), EC 2.7.4.12, 2.7.4.9
   dTDP + ADP ⇌ dTMP + ATP  (intracellular)
   Genes: Cyast_2539

18. Thymidylate 5'-phosphohydrolase (MNXR3878_i), EC 3.1.3.35, 3.1.3.5
   H2O + dTMP ⇌ thymidine + phosphate  (intracellular)
   Genes: Cyast_0616 or Cyast_2756

19. NADPH:oxidized-thioredoxin oxidoreductase (MNXR5117_i), EC 1.6.4.5, 1.8.1.9
   H(+) + thioredoxin disulfide + NADPH ⇌ thioredoxin + NADP(+)  (intracellular)
   Genes: Cyast_0464

20. 2'-Deoxyuridine 5'-diphosphate:oxidized-thioredoxin 2'-oxidoreductase (MNXR55892_i), EC 1.17.4.1
   thioredoxin + UDP ⇌ thioredoxin disulfide + H2O + dUDP  (intracellular)
   Genes: Cyast_1525 or Cyast_1874

21. ATP:dUDP phosphotransferase (MNXR55763_i), EC 2.7.4.6
   H(+) + ATP + dUDP ⇌ dUTP(3-) + ADP  (intracellular)
   Genes: Cyast_0530

22. ATP:dUMP phosphotransferase (MNXR56041_i), EC 2.7.4.14, 2.7.4.22, 2.7.4.25, 2.7.4.4, 2.7.4.9, 2.7.4.-
   dUDP + ADP ⇌ dUMP + ATP  (intracellular)
   Genes: Cyast_2539

23. dCMP aminohydrolase (MNXR1461_i), EC 3.5.4.12, 3.5.4.14
   H(+) + H2O + dCMP(2-) ⇌ NH4(+) + dUMP  (intracellular)
   Genes: Cyast_0396

24. UTP:ammonia ligase (ADP-forming) (MNXR1317_i), EC 6.3.4.2
   2 H(+) + CTP(3-) + ADP + phosphate ⇌ UTP (3-) + NH4(+) + ATP  (intracellular)
   Genes: Cyast_2220

25. ATP:UDP phosphotransferase (MNXR55759_i), EC 2.7.4.6
   H(+) + UDP + ATP ⇌ UTP (3-) + ADP  (intracellular)
   Genes: Cyast_0530

26. UTP:L-glutamine amido-ligase (ADP-forming) (MNXR32700_i), EC 6.3.4.2
   2 H(+) + CTP(3-) + ADP + L-glutamate + phosphate ⇌ UTP (3-) + H2O + ATP + L-glutamine zwitterion  (intracellular)
   Genes: Cyast_2220

27. hydrogen-carbonate:L-glutamine amido-ligase (ADP-forming, carbamate-phosphorylating) (MNXR33037_i), EC 6.3.5.5
   H2O + 2 ATP + L-glutamine zwitterion + bicarbonate ⇌ 2 H(+) + carbamoyl phosphate(2-) + 2 ADP + L-glutamate + phosphate  (intracellular)
   Genes: Cyast_0485 or Cyast_1587

28. carbamoyl-phosphate:L-aspartate carbamoyltransferase (MNXR856_i), EC 2.1.3.2
   H(+) + N-carbamoyl-L-aspartate(2-) + phosphate ⇌ carbamoyl phosphate(2-) + L-aspartate(1-)  (intracellular)
   Genes: Cyast_1752

29. 2'-Deoxycytidine diphosphate:oxidized-thioredoxin 2'-oxidoreductase (MNXR55890_i), EC 1.17.4.1
   thioredoxin + CDP ⇌ thioredoxin disulfide + H2O + dCDP  (intracellular)
   Genes: Cyast_1525 or Cyast_1874

30. ATP:dCMP phosphotransferase (MNXR55188_i), EC 2.7.4.14, 2.7.4.25, 2.7.4.-
   dCDP + ADP ⇌ dCMP(2-) + ATP  (intracellular)
   Genes: Cyast_1414

31. 2'-Deoxycytidine 5'-monophosphate phosphohydrolase (MNXR3876_i), EC 3.1.3.-, 3.1.3.5
   H2O + dCMP(2-) ⇌ 2'-deoxycytidine + phosphate  (intracellular)
   Genes: Cyast_0616 or Cyast_2756

32. dCDP nucleotidohydrolase (MNXR55753_i), EC 3.6.1.12, 3.6.1.15, 3.6.1.19, 3.6.1.6, 3.6.1.9
   H2O + dCDP ⇌ H(+) + dCMP(2-) + phosphate  (intracellular)
   Genes: Cyast_1414

33. (S)-dihydroorotate:fumarate oxidoreductase (MNXR9364_i), EC 1.3.98.1
   orotate + succinate(2-) ⇌ (S)-dihydroorotate + fumarate(2-)  (intracellular)
   Genes: Cyast_1110

34. (S)-dihydroorotate amidohydrolase (MNXR1576_i), EC 3.5.2.3
   H2O + (S)-dihydroorotate ⇌ H(+) + N-carbamoyl-L-aspartate(2-)  (intracellular)
   Genes: Cyast_1277 or Cyast_2647

35. (S)-dihydroorotate:quinone oxidoreductase (MNXR59294_i), EC 1.3.5.2
   orotate + a quinol ⇌ a quinone + (S)-dihydroorotate  (intracellular)
   Genes: Cyast_1110

36. (S)-dihydroorotate:NAD+ oxidoreductase (MNXR5700_i), EC 1.3.1.14, 1.3.3.2, 1.3.99.11
   H(+) + NADH(2-) + orotate ⇌ (S)-dihydroorotate + NAD(+)  (intracellular)
   Genes: Cyast_1110

37. ATP:CDP phosphotransferase (MNXR55760_i), EC 2.7.4.3, 2.7.4.6
   H(+) + CDP + ATP ⇌ CTP(3-) + ADP  (intracellular)
   Genes: Cyast_0530

38. ATP:CMP phosphotransferase (MNXR55182_i), EC 2.7.4.14, 2.7.4.25, 2.7.4.3
   CDP + ADP ⇌ ATP + CMP  (intracellular)
   Genes: Cyast_1414

39. Cytidine-5'-monophosphate phosphohydrolase (MNXR3877_i), EC 3.1.3.1, 3.1.3.2, 3.1.3.5
   H2O + CMP ⇌ cytidine + phosphate  (intracellular)
   Genes: Cyast_0616 or Cyast_2756